Siroheme biosynthesis in Marinomonas mediterranea MMB-1

Class: Porphyrin-containing compound metabolism. Proteins placed by automatic annotation (unreviewed entries).

Other members. Genes: Marme_1352 (F2JWF2)
